L-homocysteine biosynthesis in Flavobacterium salmonis

Class: Amino-acid biosynthesis. Proteins placed by automatic annotation (unreviewed entries).

Sub-pathway: L-homocysteine from S-adenosyl-L-homocysteine
Step 1 of 1: adenosylhomocysteinase (EC 3.13.2.1). Genes: ahcY (FLAT13_01414, A0A6V6YTH2)
  S-adenosyl-L-homocysteine + H2O = L-homocysteine + adenosine [RHEA:21708]
